Path2Models BMID000000140925: Benzoxazinoid biosynthesis
Organism: Desulfatibacillum alkenivorans (strain AK-01)
1 reaction and 4 genes.
The model assigns no subsystems; reactions are grouped by the KEGG pathway of their KEGG reaction, so a group may be only a fragment of its pathway. Arrows are two-way because the pipeline did not curate directions.

reaction | equation | compartment | EC | gene rule | PMID
(1S,2R)-1-C-(indol-3-yl)glycerol 3-phosphate D-glyceraldehyde-3-phosphate-lyase | indole + D-glyceraldehyde 3-phosphate <=> (1S,2R)-1-C-(indol-3-yl)glycerol 3-phosphate(2-) | intracellular | 4.1.2.8, 4.2.1.20 | Dalk_1433 or MetaCyc_GHP2_1443_MONOMER or MetaCyc_GHP2_1444_MONOMER or MetaCyc_GHP2_4012_MONOMER | -

Genes: Dalk_1433, MetaCyc_GHP2_1443_MONOMER, MetaCyc_GHP2_1444_MONOMER, MetaCyc_GHP2_4012_MONOMER